A KEGG organism pathway
Organism: Brevundimonas subvibrioides (Prokaryotes > Bacteria > Alphaproteobacteria > Brevundimonas)
Derived from the reference map by orthology, which does not show that the pathway is active here.

[Reactions]
- D-Galactose <=> alpha-D-Galactose (R10619, EC 5.1.3.3). Catalysed by aldose 1-epimerase: Bresu_2947.
- 2-Dehydro-3-deoxy-D-galactonate => 2-Dehydro-3-deoxy-6-phospho-D-galactonate. ATP + 2-Dehydro-3-deoxy-D-galactonate <=> ADP + 2-Dehydro-3-deoxy-6-phospho-D-galactonate (R03387, EC 2.7.1.58). Catalysed by 2-dehydro-3-deoxygalactonokinase: Bresu_2084.
- 2-Dehydro-3-deoxy-6-phospho-D-galactonate => D-Glyceraldehyde 3-phosphate. 2-Dehydro-3-deoxy-6-phospho-D-galactonate <=> Pyruvate + D-Glyceraldehyde 3-phosphate (R01064, EC 4.1.2.21). Catalysed by 2-dehydro-3-deoxyphosphogalactonate aldolase: Bresu_2083.
- Lactose => alpha-D-Glucose + D-Galactose. Lactose + H2O <=> alpha-D-Glucose + D-Galactose (R01678, EC 3.2.1.23). Catalysed by beta-galactosidase: Bresu_2080, Bresu_2857.
- alpha-D-Glucose <=> alpha-D-Glucose 6-phosphate. ATP + alpha-D-Glucose <=> ADP + alpha-D-Glucose 6-phosphate (R01786, EC 2.7.1.2). Catalysed by glucokinase: Bresu_1034.
- Galactan => D-Galactose. Galactan + H2O <=> D-Galactose + Galactan (R01105, EC 3.2.1.23). Catalysed by beta-galactosidase: Bresu_2080, Bresu_2857.
- Sucrose => D-Glucose + D-Fructose. Sucrose + H2O <=> D-Fructose + D-Glucose (R00801, EC 3.2.1.20). Catalysed by alpha-glucosidase: Bresu_2907, Bresu_2905, Bresu_3083.
- D-Glucose 1-phosphate <=> UDP-glucose. UTP + D-Glucose 1-phosphate <=> Diphosphate + UDP-glucose (R00289, EC 2.7.7.9). Catalysed by UTP--glucose-1-phosphate uridylyltransferase: Bresu_0486.
- D-Glucose 1-phosphate <=> alpha-D-Glucose 6-phosphate (R00959, EC 5.4.2.2). Catalysed by phosphomannomutase / phosphoglucomutase: Bresu_0273.

The pathway described above: Galactose metabolism - Brevundimonas subvibrioides
KEGG pathway bsb00052
Class: Metabolism > Carbohydrate metabolism
